Organism: Falsiroseomonas algicola. Proteins placed by automatic annotation (unreviewed entries).

Sub-pathway: XMP from xanthine
Step 1 of 1: xanthine phosphoribosyltransferase (EC 2.4.2.22); hypoxanthine phosphoribosyltransferase (EC 2.4.2.8). Genes: gpt (G3576_18150, A0A6M1LP80)
  XMP + diphosphate = xanthine + 5-phospho-alpha-D-ribose 1-diphosphate [RHEA:10800]
  IMP + diphosphate = hypoxanthine + 5-phospho-alpha-D-ribose 1-diphosphate [RHEA:17973]
  GMP + diphosphate = guanine + 5-phospho-alpha-D-ribose 1-diphosphate [RHEA:25424]

Pathway: XMP biosynthesis via salvage pathway (purine metabolism) in Falsiroseomonas algicola.
